UDP-N-acetyl-alpha-D-glucosamine biosynthesis in Tsuneonella suprasediminis

Class: Nucleotide-sugar biosynthesis. Proteins placed by automatic annotation (unreviewed entries).

Sub-pathway: UDP-N-acetyl-alpha-D-glucosamine from N-acetyl-alpha-D-glucosamine 1-phosphate
Step 1 of 1: UDP-N-acetylglucosamine diphosphorylase (EC 2.7.7.23); glucosamine-1-phosphate N-acetyltransferase (EC 2.3.1.157). Genes: glmU (D6858_10065, A0A419QZV7)
  N-acetyl-alpha-D-glucosamine 1-phosphate + UTP + H(+) = UDP-N-acetyl-alpha-D-glucosamine + diphosphate [RHEA:13509]
  alpha-D-glucosamine 1-phosphate + acetyl-CoA = N-acetyl-alpha-D-glucosamine 1-phosphate + CoA + H(+) [RHEA:13725]
